Signaling by Interleukins

Organism: Drosophila melanogaster
Source: Reactome R-DME-449147; GO: cytokine-mediated signaling pathway (GO:0019221)

Inferred computationally, by protein orthology, from the curated human pathway; names of forms and residue numbers follow that pathway's proteins.

References, PMID: 27577879, 19302047, 12445398

Parent pathway: Cytokine Signaling in Immune system
Child pathways:
- Interleukin-20 family signaling
- Interleukin-7 signaling
- Interleukin-10 signaling
- Interleukin-12 family signaling
- Interleukin-2 family signaling
- Interleukin-1 family signaling
- Interleukin-6 family signaling
- Interleukin-17 signaling
- Interleukin-4 and Interleukin-13 signaling
- Interleukin-3, Interleukin-5 and GM-CSF signaling
- Other interleukin signaling

Genes (sub-pathways included) (98): Atf-2, Atf3, BRWD3, Btk, C3G, CG42360, CG5886, Cbl, CrebB, Crk, Cul1, Damm, Dcp-1, Decay, Dif, Drice, Gp93, His3, IKKbeta, IKKepsilon, JIL-1, MAPk-Ak2, Mkk4, Mkp3, Pi3K21B, Pi3K92E, Pli, Prosalpha1, Prosalpha2, Prosalpha3, Prosalpha4, Prosalpha4T1, Prosalpha4T2, Prosalpha5, Prosalpha6, Prosalpha7, Prosbeta1, Prosbeta2, Prosbeta3, Prosbeta4, Prosbeta5, Prosbeta7, Regnase-1, Rel, Roc1a, Rop, RpL40, RpS27A, Rpn1, Rpn11, Rpn12, Rpn13, Rpn2, Rpn3, Rpn5, Rpn6, Rpn7, Rpn8, Rpn9, Rpt1, Rpt2, Rpt3, Rpt4, Rpt5, Rpt6, S6kII, SkpA, Snap24, Snap25, Stat92E, Strica, Syb, Syx1A, Syx4, Tak1, Traf6, Ubi-p5E, Ubi-p63E, Uev1A, Vav, ben, brm, bsk, cact, dl, drk, hop, kappaB-Ras, kay, key, lic, nSyb, p38a, p38b, p38c, pll, puf, rl